A KEGG organism pathway
Organism: Pseudomonas monsensis (Prokaryotes > Bacteria > other Gammaproteobacteria > Pseudomonas)
Derived from the reference map by orthology, which does not show that the pathway is active here.

Reactions
L-Glutamate => L-Glutamyl 5-phosphate. ATP + L-Glutamate <=> ADP + L-Glutamyl 5-phosphate (R00239, EC 2.7.2.11). Catalysed by glutamate 5-kinase: proB (HV782_025060).
L-Glutamyl 5-phosphate => L-Glutamate 5-semialdehyde. L-Glutamate 5-semialdehyde + Orthophosphate + NADP+ <=> L-Glutamyl 5-phosphate + NADPH + H+ (R03313, EC 1.2.1.41). Catalysed by glutamate-5-semialdehyde dehydrogenase: HV782_012075, HV782_025660.

Name of this pathway: Carbapenem biosynthesis - Pseudomonas monsensis
KEGG pathway pmoe00332
Class: Metabolism > Biosynthesis of other secondary metabolites
